Organism: Drosophila hydei. Proteins placed by automatic annotation (unreviewed entries).

Other members. Genes: LOC111592365 (A0A6J1L1N0)

Pathway: phosphatidylinositol signaling pathway (signal transduction) in Drosophila hydei.
